Alternate Carbon Metabolism in Anaerobium acetethylicum GluBS11
Subsystem of EMBL GEMs Anaerobium acetethylicum GluBS11, a genome-scale metabolic model of Anaerobium acetethylicum GluBS11. It holds 106 reactions and 133 genes.
The model file names no subsystems; reactions are grouped by the subsystem or pathway that their identifiers have in BiGG, VMH, KEGG or MetaCyc, so a group may be only a fragment of its pathway.

1. S-Propane-1,2-diol facilitated transport (12PPDt)
   (S)-Propane-1,2-diol [extracellular space] <-> (S)-Propane-1,2-diol [cytosol]
   Genes: WP_091234980.1

2. Lacaldehyde reductase (S-propane-1,2-diol forming) (LCARS), EC 1.1.1.77
   H+ + L-Lactaldehyde + NADH <-> (S)-Propane-1,2-diol + NAD+  (cytosol)
   Genes: WP_091228477.1

3. Propanediol dehydratase (PPDD), EC 4.2.1.28
   (S)-Propane-1,2-diol -> H2O + Propanal  (cytosol)
   Genes: WP_091231841.1 and WP_091231843.1 and WP_091232103.1

4. 5-dehydro-D-gluconate reductase (5DGLCNR), EC 1.1.1.69
   5-Dehydro-D-gluconate + H+ + NADPH <-> D-Gluconate + NADP+  (cytosol)
   Genes: WP_091235099.1

5. Gluconokinase (GNK), EC 2.7.1.12
   ATP + D-Gluconate -> 6-Phospho-D-gluconate + ADP + H+  (cytosol)
   Genes: WP_091235386.1

6. Arbutin 6-phosphate glucohydrolase (AB6PGH), EC 3.2.1.86
   Arbutin 6-phosphate + H2O -> D-Glucose 6-phosphate + Hydroquinone  (cytosol)
   Genes: WP_091228585.1

7. Phosphoglucomutase (PGMT), EC 5.4.2.5
   D-Glucose 1-phosphate <-> D-Glucose 6-phosphate  (cytosol)
   Genes: WP_091229263.1 or WP_091233558.1 or WP_091235963.1

8. Alpha,alpha-trehalose-phosphate synthase (UDP-forming) (TRE6PS), EC 2.4.1.15
   D-Glucose 6-phosphate + UDPglucose -> H+ + Alpha,alpha'-Trehalose 6-phosphate + UDP  (cytosol)

9. Trehalose-6-phosphate hydrolase (TRE6PH), EC 3.2.1.93
   H2O + Alpha,alpha'-Trehalose 6-phosphate -> D-Glucose 6-phosphate + D-Glucose  (cytosol)
   Genes: WP_091233914.1 or WP_091236002.1

10. Acetyl-CoA:acetoacetyl-CoA transferase (ACACCT), EC 2.8.3.8
   Acetoacetate + Acetyl-CoA -> Acetoacetyl-CoA + Acetate  (cytosol)
   Genes: WP_091235492.1 and WP_091235494.1

11. N-Acetylneuraminate lyase (ACNML), EC 4.1.3.3
   N-Acetylneuraminate -> N-Acetyl-D-mannosamine + Pyruvate  (cytosol)
   Genes: WP_091230052.1

12. N-acetyl-D-mannosamine kinase (AMANK), EC 2.7.1.60
   N-Acetyl-D-mannosamine + ATP -> N-Acetyl-D-mannosamine 6-phosphate + ADP + H+  (cytosol)
   Genes: WP_091233779.1 or WP_091234090.1

13. N-acetylmannosamine 6-phosphate epimerase (AMANAPEr), EC 5.1.3.9
   N-Acetyl-D-mannosamine 6-phosphate <-> N-Acetyl-D-glucosamine 6-phosphate  (cytosol)
   Genes: WP_091230054.1

14. N-acetylglucosamine-6-phosphate deacetylase (AGDC), EC 3.5.1.25
   N-Acetyl-D-glucosamine 6-phosphate + H2O -> Acetate + D-Glucosamine 6-phosphate  (cytosol)
   Genes: WP_091230046.1 or WP_091233665.1

15. Glucosamine-6-phosphate deaminase (G6PDA), EC 3.5.99.6
   D-Glucosamine 6-phosphate + H2O -> D-Fructose 6-phosphate + Ammonium  (cytosol)
   Genes: WP_091229164.1 or WP_091233668.1 or WP_091233957.1

16. D-fructose 6-phosphate phosphatase (F6PP)
   D-Fructose 6-phosphate + H2O -> D-Fructose + Phosphate  (cytosol)
   Genes: WP_091232822.1

17. Hexokinase (D-fructose:ATP) (HEX7), EC 2.7.1.4
   ATP + D-Fructose -> ADP + D-Fructose 6-phosphate + H+  (cytosol)
   Genes: WP_091233386.1 or WP_091236140.1

18. Mannose-6-phosphate isomerase (MAN6PI), EC 5.3.1.8
   D-Mannose 6-phosphate <-> D-Fructose 6-phosphate  (cytosol)
   Genes: WP_091235881.1 or WP_091235943.1

19. Methylisocitrate lyase (MCITL2), EC 4.1.3.30
   Methylisocitrate <-> Pyruvate + Succinate  (cytosol)

20. Alcohol dehydrogenase (methanol) (ALCD1), EC 1.1.1.244
   Methanol + NAD+ <-> Formaldehyde + H+ + NADH  (cytosol)
   Genes: WP_091235558.1

21. Alcohol dehydrogenase (glycerol) (ALCD19), EC 1.1.1.72
   D-Glyceraldehyde + H+ + NADH <-> Glycerol + NAD+  (cytosol)
   Genes: WP_091235558.1 or (WP_091229649.1 and WP_091235419.1)

22. Glycerol dehydrogenase (GLYCDx), EC 1.1.1.6
   Glycerol + NAD+ -> Dihydroxyacetone + H+ + NADH  (cytosol)
   Genes: WP_091234602.1 or WP_091234654.1

23. Dihydroxyacetone phosphotransferase (DHAPT), EC 2.7.1.121
   Dihydroxyacetone + Phosphoenolpyruvate -> Dihydroxyacetone phosphate + Pyruvate  (cytosol)
   Genes: WP_091228791.1 and WP_091228793.1 and WP_091228796.1 and WP_091231872.1 and WP_091233402.1

24. Alkaline phosphatase (ALKP), EC 3.1.3.2
   Dihydroxyacetone phosphate + H2O -> Dihydroxyacetone + Phosphate  (cytosol)
   Genes: WP_091233985.1

25. L-fuculose 1-phosphate aldolase (FCLPA), EC 4.1.2.17
   L-Fuculose 1-phosphate <-> Dihydroxyacetone phosphate + L-Lactaldehyde  (cytosol)
   Genes: WP_091232024.1

26. Glycerol-3-phosphate dehydrogenase (NADP) (G3PD2), EC 1.1.1.94
   Glycerol 3-phosphate + NADP+ <-> Dihydroxyacetone phosphate + H+ + NADPH  (cytosol)
   Genes: WP_091229686.1

27. Rhamnulose-1-phosphate aldolase (RMPA), EC 4.1.2.19
   L-Rhamnulose 1-phosphate <-> Dihydroxyacetone phosphate + L-Lactaldehyde  (cytosol)
   Genes: WP_091236300.1

28. Tagatose-bisphosphate aldolase (TGBPA), EC 4.1.2.40
   D-Tagatose 1,6-biphosphate <-> Dihydroxyacetone phosphate + Glyceraldehyde 3-phosphate  (cytosol)

29. Glycerol kinase (GLYK), EC 2.7.1.30
   ATP + Glycerol -> ADP + Glycerol 3-phosphate + H+  (cytosol)
   Genes: WP_091232013.1 or WP_091236772.1

30. Glycerol-3-phosphatase (G3PT), EC 3.1.3.21
   Glycerol 3-phosphate + H2O -> Glycerol + Phosphate  (cytosol)
   Genes: WP_091232822.1

31. Alcohol dehydrogenase (butanol) (ALCD4), EC 1.1.1, 1.1.1.-
   NAD+ + Butanol <-> Butanal + H+ + NADH  (cytosol)
   Genes: WP_091234672.1 or WP_091235558.1

32. Altronate hydrolase (ALTRH), EC 4.2.1.7
   D-Altronate -> 2-Dehydro-3-deoxy-D-gluconate + H2O  (cytosol)
   Genes: WP_091236988.1

33. 2-dehydro-3-deoxygluconokinase (DDGLK), EC 2.7.1.45
   2-Dehydro-3-deoxy-D-gluconate + ATP -> 2-Dehydro-3-deoxy-D-gluconate 6-phosphate + ADP + H+  (cytosol)
   Genes: WP_091234578.1 or WP_091236981.1

34. L-fucose isomerase (ARABDI), EC 5.3.1.3
   D Arabinose <-> D-Ribulose  (cytosol)
   Genes: WP_091229899.1 or WP_091232720.1

35. L-arabinose isomerase (ARAI), EC 5.3.1.4
   L-Arabinose <-> L-Ribulose  (cytosol)
   Genes: WP_091236770.1

36. L-ribulokinase (L-ribulose) (RBK_L1), EC 2.7.1.16
   ATP + L-Ribulose -> ADP + H+ + L-Ribulose 5-phosphate  (cytosol)
   Genes: WP_091234076.1 or WP_091234087.1 or WP_091236769.1

37. L-ribulose-phosphate 4-epimerase (RBP4E), EC 5.1.3.4
   L-Ribulose 5-phosphate <-> D-Xylulose 5-phosphate  (cytosol)
   Genes: WP_091233016.1 or WP_091235571.1

38. L-ascorbate 6-phosphate lactonase (ASCBPL), EC 3.1.1.-
   L-ascorbate-6-phosphate + H2O -> 3-keto-L-gulonate-6-phosphate + H+  (cytosol)
   Genes: WP_091231856.1

39. 3-keto-L-gulonate 6-phosphate decarboxylase (KG6PDC), EC 4.1.1.85
   3-keto-L-gulonate-6-phosphate + H+ -> CO2 + L-Xylulose 5-phosphate  (cytosol)

40. L-xylulose 5-phosphate 3-epimerase (X5PL3E), EC 5.1.3.22
   L-Xylulose 5-phosphate -> L-Ribulose 5-phosphate  (cytosol)
   Genes: WP_091233014.1 or WP_091233016.1

41. 6-phospho-beta-glucosidase (BGLA1)
   H2O + 6pgg c -> D-Glucose 6-phosphate + D-Glucose  (cytosol)
   Genes: WP_091228585.1

42. Acetyl-CoA:butyrate-CoA transferase (BUTCT), EC 2.8.3.8
   Acetyl-CoA + Butyrate (n-C4:0) -> Acetate + Butanoyl-CoA  (cytosol)
   Genes: WP_091235492.1 and WP_091235494.1

43. 3,5-cyclic-nucleotide phosphodiesterase (CDGUNPD)
   H2O + Cyclic diguanosine monophosphate -> H+ + 5-Phosphoguanylyl(3->5)guanosine  (cytosol)
   Genes: WP_091230074.1 or WP_091230203.1 or WP_091231939.1 or WP_091232191.1 or WP_091234329.1 or WP_091234673.1 or WP_091236227.1 or WP_091236535.1

44. Cytidine hydrolase (CYTDH), EC 3.2.2.8
   Cytidine + H2O -> Cytosine + D-Ribose  (cytosol)
   Genes: WP_091233159.1

45. Ribokinase (RBK), EC 2.7.1.15
   ATP + D-Ribose -> ADP + H+ + Alpha-D-Ribose 5-phosphate  (cytosol)
   Genes: WP_091233974.1 or WP_091235212.1

46. Phosphopentomutase (PPM), EC 5.4.2, 5.4.2.2, 5.4.2.7
   Alpha-D-Ribose 1-phosphate <-> Alpha-D-Ribose 5-phosphate  (cytosol)
   Genes: WP_091233302.1

47. Ribose 5-phosphate phosphatase (R5PP)
   H2O + Alpha-D-Ribose 5-phosphate -> Phosphate + D-Ribose  (cytosol)
   Genes: WP_091232822.1

48. Deoxyribokinase (DRBK), EC 2.7.1.15
   ATP + Deoxyribose -> 2-Deoxy-D-ribose 5-phosphate + ADP + H+  (cytosol)
   Genes: WP_091233974.1 or WP_091235212.1

49. Deoxyribose-phosphate aldolase (DRPA), EC 4.1.2.4
   2-Deoxy-D-ribose 5-phosphate -> Acetaldehyde + Glyceraldehyde 3-phosphate  (cytosol)
   Genes: WP_091230582.1

50. Aldehyde dehydrogenase (acetaldehyde, NAD) (ALDD2x), EC 1.2.1.5
   Acetaldehyde + H2O + NAD+ -> Acetate + 2 H+ + NADH  (cytosol)
   Genes: WP_091236924.1

51. Phosphopentomutase 2 (deoxyribose) (PPM2), EC 5.4.2.7
   2-Deoxy-D-ribose 1-phosphate <-> 2-Deoxy-D-ribose 5-phosphate  (cytosol)
   Genes: WP_091233302.1

52. L-fucose isomerase (FCI), EC 5.3.1.3
   L-Fucose <-> L-fuculose  (cytosol)
   Genes: WP_091232720.1 or WP_091233960.1

53. L-fuculokinase (FCLK), EC 2.7.1.51
   ATP + L-fuculose -> ADP + L-Fuculose 1-phosphate + H+  (cytosol)

54. Beta-fructofuranosidase (FFSD), EC 3.2.1.26
   H2O + Sucrose 6-phosphate -> D-Fructose + D-Glucose 6-phosphate  (cytosol)
   Genes: WP_091230884.1 or WP_091235615.1 or WP_091235843.1

55. Fructose-1-phosphate kinase (FRUK), EC 2.7.1.56
   ATP + D-Fructose 1-phosphate -> ADP + D-Fructose 1,6-bisphosphate + H+  (cytosol)
   Genes: WP_091233398.1 or WP_091234082.1

56. Galactarate dehydratase (GALCTD), EC 4.2.1.42
   D-Galactarate -> 5-Dehydro-4-deoxy-D-glucarate + H2O  (cytosol)
   Genes: WP_091236094.1

57. 5-dehydro-4-deoxyglucarate aldolase (GLCRAL), EC 4.1.2.20
   5-Dehydro-4-deoxy-D-glucarate -> 2-Hydroxy-3-oxopropanoate + Pyruvate  (cytosol)

58. Hydroxypyruvate isomerase (HPYRI), EC 5.3.1.22
   Hydroxypyruvate <-> 2-Hydroxy-3-oxopropanoate  (cytosol)
   Genes: WP_091235545.1

59. Tartronate semialdehyde reductase (TRSARr), EC 1.1.1.60
   2-Hydroxy-3-oxopropanoate + H+ + NADH <-> (R)-Glycerate + NAD+  (cytosol)
   Genes: WP_091236096.1

60. A-galactosidase (melibiose) (GALS3), EC 3.2.1.22
   H2O + Melibiose -> D-Galactose + D-Glucose  (cytosol)
   Genes: WP_091235064.1 or WP_091235158.1 or WP_091236895.1 or WP_091236955.1 or WP_091237022.1

61. Galactokinase (GALKr), EC 2.7.1.6
   ATP + D-Galactose <-> ADP + Alpha-D-Galactose 1-phosphate + H+  (cytosol)
   Genes: WP_091230800.1

62. Galactitol-1-phosphate dehydrogenase (GLTPD), EC 1.1.1.251, 1.1.1.
   Galactitol 1-phosphate + NAD+ <-> H+ + NADH + D-Tagatose 6-phosphate  (cytosol)
   Genes: WP_091234079.1 or WP_091235202.1

63. Phosphofructokinase (PFK_2), EC 2.7.1.56
   ATP + D-Tagatose 6-phosphate -> ADP + H+ + D-Tagatose 1,6-biphosphate  (cytosol)
   Genes: WP_091232230.1 or WP_091234082.1 or WP_091236542.1

64. Glucuronate isomerase (D-glucuronate) (GUI1), EC 5.3.1.12
   D-Glucuronate <-> D-Fructuronate  (cytosol)
   Genes: WP_091236706.1 or WP_091236989.1

65. Mannonate oxidoreductase (MANAO), EC 1.1.1.57
   D-Mannonate + NAD+ <-> D-Fructuronate + H+ + NADH  (cytosol)
   Genes: WP_091235205.1

66. Glucuronate isomerase (D-galacturonate) (GUI2), EC 5.3.1.12
   D-Galacturonate <-> D-Tagaturonate  (cytosol)
   Genes: WP_091236706.1 or WP_091236989.1

67. Tagaturonate reductase (TAGURr), EC 1.1.1.58
   D-Altronate + NAD+ <-> H+ + NADH + D-Tagaturonate  (cytosol)
   Genes: WP_091236987.1

68. 3-hydroxyadipyl-CoA dehydrogenase (NAD+) (HADPCOADH3), EC 1.1.1.35
   (3S)-3-Hydroxyadipyl-CoA + NAD+ <-> H+ + NADH + 3-Oxoadipyl-CoA  (cytosol)
   Genes: WP_091235500.1

69. Hydroxypyruvate reductase (NADH) (HPYRRx), EC 1.1.1.81
   H+ + Hydroxypyruvate + NADH -> (R)-Glycerate + NAD+  (cytosol)
   Genes: WP_091234558.1

70. Hydroxypyruvate reductase (NADPH) (HPYRRy), EC 1.1.1.81
   H+ + Hydroxypyruvate + NADPH -> (R)-Glycerate + NADP+  (cytosol)
   Genes: WP_091234558.1

71. Acetyl-CoA:hexanoate-CoA transferase (HXCT), EC 2.8.3.8
   Acetyl-CoA + Hexanoate (n-C6:0) -> Acetate + Hexanoyl-CoA (n-C6:0CoA)  (cytosol)
   Genes: WP_091235492.1 and WP_091235494.1

72. Ketoinositol reductase (INOSR)
   Myo-Inositol + NADP+ <-> H+ + NADPH + 2-Inosose  (cytosol)
   Genes: WP_091235532.1 or WP_091235573.1

73. B-galactosidase (LACZ), EC 3.2.1.23
   H2O + Lactose -> D-Galactose + D-Glucose  (cytosol)
   Genes: WP_091229582.1 or WP_091234715.1 or WP_091235797.1 or WP_091235976.1 or WP_091236640.1 or WP_091236643.1

74. B-galactosidase (LACZpp), EC 3.2.1.23
   H2O + Lactose -> D-Galactose + D-Glucose  (periplasm)
   Genes: WP_091233458.1 or WP_091235797.1

75. D-mannonate hydrolyase (MNNH), EC 4.2.1.8
   D-Mannonate -> 2-Dehydro-3-deoxy-D-gluconate + H2O  (cytosol)
   Genes: WP_091235204.1

76. 2-Oxobutanoate formate lyase (OBTFL), EC 2.3.1.54
   2-Oxobutanoate + CoA -> Formate + Propanoyl-CoA  (cytosol)
   Genes: (WP_091231453.1 and WP_091231717.1) or (WP_091232832.1 and WP_091236185.1)

77. 2-methylcitrate synthase (MCITS), EC 2.3.3.5
   H2O + Oxaloacetate + Propanoyl-CoA -> 2-Methylcitrate + CoA + H+  (cytosol)
   Genes: WP_091229032.1

78. 2-methylcitrate dehydratase (MCITD), EC 4.2.1.79
   2-Methylcitrate -> Cis-2-Methylaconitate + H2O  (cytosol)

79. 2-methylisocitrate dehydratase (MICITDr), EC 4.2.1.99
   Cis-2-Methylaconitate + H2O <-> Methylisocitrate  (cytosol)
   Genes: WP_091231543.1

80. Pyruvate synthase (POR3b)
   2-Oxobutanoate + CoA + Ferredoxin (oxidized form 4:2) <-> CO2 + H+ + Propanoyl-CoA + Ferredoxin (reduced form 4:2)  (cytosol)

81. Phosphate acetyltransferase (PTA2), EC 2.3.1.8
   Phosphate + Propanoyl-CoA -> CoA + Propanoyl phosphate  (cytosol)
   Genes: WP_091229754.1

82. Propionate kinase (PPAKr), EC 2.7.2.15
   ADP + Propanoyl phosphate <-> ATP + Propionate (n-C3:0)  (cytosol)
   Genes: WP_091229750.1 or WP_091236615.1

83. Acetate-CoA ligase (ADP-forming) (ACCOAL), EC 6.2.1.13
   ATP + CoA + Propionate (n-C3:0) -> ADP + Phosphate + Propanoyl-CoA  (cytosol)

84. Phenylacetate-CoA ligase (PACCOAL), EC 6.2.1.30
   ATP + CoA + Phenylacetic acid -> AMP + Phenylacetyl-CoA + Diphosphate  (cytosol)
   Genes: WP_091230436.1

85. Phosphomannomutase (PMANM), EC 5.4.2.8
   D-Mannose 1-phosphate <-> D-Mannose 6-phosphate  (cytosol)
   Genes: WP_091236887.1

86. Mannose 6-phosphate phosphatase (MN6PP)
   H2O + D-Mannose 6-phosphate -> D-Mannose + Phosphate  (cytosol)
   Genes: WP_091232822.1

87. L-rhamnose isomerase (RMI), EC 5.3.1.14
   L-Rhamnose <-> L-Rhamnulose  (cytosol)
   Genes: WP_091229036.1

88. Rhamnulokinase (RMK), EC 2.7.1.5
   ATP + L-Rhamnulose -> ADP + H+ + L-Rhamnulose 1-phosphate  (cytosol)
   Genes: WP_091232723.1 or WP_091236302.1

89. Sucrose hydrolyzing enzyme (SUCR), EC 3.2.1.48
   H2O + Sucrose -> D-Fructose + D-Glucose  (cytosol)
   Genes: WP_091230884.1 or WP_091235615.1 or WP_091235843.1 or WP_091236002.1 or WP_091236177.1

90. L(+)-tartrate dehydratase (TARTD), EC 4.2.1.32
   L-tartrate -> H2O + Oxaloacetate  (cytosol)
   Genes: WP_091229480.1 and WP_091229507.1

91. UDPglucose 4-epimerase (UDPG4E), EC 5.1.3.2
   UDPglucose <-> UDPgalactose  (cytosol)
   Genes: WP_091231337.1 or WP_091231424.1 or WP_091231706.1

92. Uridine hydrolase (URIH), EC 3.2.2.3
   H2O + Uridine -> D-Ribose + Uracil  (cytosol)
   Genes: WP_091233159.1

93. Xylose isomerase (XYLI1), EC 5.3.1.5
   D-Xylose <-> D-Xylulose  (cytosol)

94. Xylulokinase (XYLK), EC 2.7.1.17
   ATP + D-Xylulose -> ADP + H+ + D-Xylulose 5-phosphate  (cytosol)
   Genes: WP_091230461.1 or WP_091234076.1 or WP_091236787.1

95. Amylomaltase (maltotriose) (AMALT1), EC 2.4.1.25
   Maltose + Maltotriose -> D-Glucose + Maltotetraose  (cytosol)
   Genes: WP_091230081.1

96. Amylomaltase (maltotetraose) (AMALT2), EC 2.4.1.25
   Maltose + Maltotetraose -> D-Glucose + Maltopentaose  (cytosol)
   Genes: WP_091230081.1

97. Amylomaltase (maltopentaose) (AMALT3), EC 2.4.1.25
   Maltose + Maltopentaose -> D-Glucose + Maltohexaose  (cytosol)
   Genes: WP_091230081.1

98. Amylomaltase (maltohexaose) (AMALT4), EC 2.4.1.25
   Maltose + Maltohexaose -> D-Glucose + Maltoheptaose  (cytosol)
   Genes: WP_091230081.1

99. Maltodextrin glucosidase (maltoheptaose) (MLTG5), EC 3.2.1.20
   H2O + Maltoheptaose -> D-Glucose + Maltohexaose  (cytosol)
   Genes: WP_091235158.1 or WP_091236002.1 or WP_091236895.1

100. Maltodextrin glucosidase (maltohexaose) (MLTG4), EC 3.2.1.20
   H2O + Maltohexaose -> D-Glucose + Maltopentaose  (cytosol)
   Genes: WP_091235158.1 or WP_091236002.1 or WP_091236895.1

101. Maltodextrin glucosidase (maltopentaose) (MLTG3), EC 3.2.1.74
   H2O + Maltopentaose -> D-Glucose + Maltotetraose  (cytosol)
   Genes: WP_091235158.1 or WP_091236002.1 or WP_091236895.1

102. Maltodextrin glucosidase (maltotetraose) (MLTG2)
   H2O + Maltotetraose -> D-Glucose + Maltotriose  (cytosol)
   Genes: WP_091231540.1 or WP_091235158.1 or WP_091236002.1 or WP_091236895.1

103. Maltodextrin glucosidase (maltotriose) (MLTG1), EC 3.2.1.20
   H2O + Maltotriose -> D-Glucose + Maltose  (cytosol)
   Genes: WP_091231540.1 or WP_091235158.1 or WP_091236002.1 or WP_091236895.1

104. Maltodextrin phosphorylase (maltopentaose) (MLTP1), EC 2.4.1.1
   Maltopentaose + Phosphate <-> D-Glucose 1-phosphate + Maltotetraose  (cytosol)
   Genes: WP_091236824.1

105. Maltodextrin phosphorylase (maltohexaose) (MLTP2), EC 2.4.1.1
   Maltohexaose + Phosphate <-> D-Glucose 1-phosphate + Maltopentaose  (cytosol)
   Genes: WP_091236824.1

106. Maltodextrin phosphorylase (maltoheptaose) (MLTP3), EC 2.4.1.1
   Maltoheptaose + Phosphate <-> D-Glucose 1-phosphate + Maltohexaose  (cytosol)
   Genes: WP_091236824.1